PTEN Regulation

Organism: Caenorhabditis elegans
Source: Reactome R-CEL-6807070

Inferred computationally, by protein orthology, from the curated human pathway; names of forms and residue numbers follow that pathway's proteins.

References, PMID: 23013792, 19473982, 18327259, 26561776, 20388916, 26862215, 24367090, 24344134, 11035045, 23419514, 20080666, 19487573, 26280536, 25547115, 18487508, 26279303, 24270891, 11545734, 11378386, 17681183, 23604351, 17218261, 18172008, 19884659, 18716620, 16418168, 25867063, 12297295, 18757404, 22000013, 26415504, 26910647, 25728608, 19440552, 25884169, 16702404, 19345329, 20577206, 25737250, 17218260, 16829519, 19729658, 18199536, 21289308, 22427670, 11781575, 24429633, 26183061, 23888040, 23073177, 17974977, 23856247, 25224693, 21532586

Parent pathway: PI3K/AKT Signaling
Contains the pathways:
- Regulation of PTEN gene transcription
- Regulation of PTEN localization
- Regulation of PTEN stability and activity

Genes (sub-pathways included) (76): F13H10.3, F45F2.10, F52C6.3, Y105E8A.14, Y47G6A.14, Y92H12A.2, akt-1, akt-2, chd-3, che-1, chn-1, daf-15, daf-18, dcp-66, duo-1, hda-1, hda-2, hda-3, kin-10, kin-3, lep-2, let-363, let-418, lin-40, lin-53, lmtr-2, lmtr-3, lmtr-5, mafr-1, math-33, mbd-2, mes-2, mes-6, mlst-8, nhl-2, nhl-3, pas-1, pas-2, pas-3, pas-4, pas-5, pas-6, pbs-1, pbs-2, pbs-3, pbs-4, pbs-5, pbs-7, raga-1, ragc-1, rba-1, rheb-1, rpn-1, rpn-11, rpn-12, rpn-13, rpn-2, rpn-3, rpn-5, rpn-6.1, rpn-7, rpn-8, rpn-9, rpt-1, rpt-2, rpt-3, rpt-4, rpt-5, rpt-6, sem-4, src-2, tam-1, ubq-1, ubq-2, usp-5, wwp-1